Nucleotides and nucleic acids in Spiroplasma syrphidicola EA 1
Subsystem of EMBL GEMs Spiroplasma syrphidicola EA 1, a genome-scale metabolic model of Spiroplasma syrphidicola EA 1. It holds 5 reactions and 2 genes.
The model file names no subsystems; reactions are grouped by the subsystem or pathway that their identifiers have in BiGG, VMH, KEGG or MetaCyc, so a group may be only a fragment of its pathway.

- ATP + Deoxycytidine → ADP + DCMP + H+ in the cytosol. Deoxycytidine kinase (EC 2.7.1.145, 2.7.1.213, 2.7.1.74), encoded by WP_016340621.1.
- GTP + NAD+ → GDP + H+ + NADP+ in the cytosol. NAD kinase  GTP (EC 2.7.1.23), encoded by WP_016341073.1.
- DATP + NAD+ → DADP + H+ + NADP+ in the cytosol. NAD kinase  dATP (EC 2.7.1.23), encoded by WP_016341073.1.
- DGTP + NAD+ → DGDP + H+ + NADP+ in the cytosol. NAD kinase  dGTP (EC 2.7.1.23), encoded by WP_016341073.1.
- DTTP + NAD+ → DTDP + H+ + NADP+ in the cytosol. NAD kinase  dTTP (EC 2.7.1.23), encoded by WP_016341073.1.

Genes: WP_016340621.1, WP_016341073.1